Gut microbiome atlas model msp_0485: genome-scale metabolic model of unclassified Bacteroides (metagenomic species pangenome msp_0485)
An automatically built model of a metagenomic species pangenome from the Human Gut Microbiome Atlas. It has no gene rules.

The model has 1710 reactions, 1653 metabolites and 0 genes. Metabolites by compartment: cytosol 1494, boundary 154, extracellular 4, extracellularC 1.
The model file names no subsystems; reactions are grouped by the subsystem or pathway that their identifiers have in BiGG, VMH, KEGG or MetaCyc, so a group may be only a fragment of its pathway.

Subsystems (reactions, genes):
- Reactions with no subsystem: 454, 0
- Transport: 167, 0
- Exchange and demand reactions: 144, 0
- Purine metabolism: 68, 0
- Fatty acid biosynthesis: 47, 0
- Pyrimidine metabolism: 45, 0
- Porphyrin and chlorophyll metabolism: 37, 0
- Amino sugar and nucleotide sugar metabolism: 27, 0
- Arginine and proline metabolism: 23, 0
- Glycine, serine and threonine metabolism: 22, 0
- Starch and sucrose metabolism: 20, 0
- Cysteine and methionine metabolism: 20, 0
- Pentose and glucuronate interconversions: 20, 0
- Alanine, aspartate and glutamate metabolism: 19, 0
- Galactose metabolism: 19, 0
- Phenylalanine, tyrosine and tryptophan biosynthesis: 18, 0
- Pentose phosphate pathway: 18, 0
- Aminoacyl-tRNA biosynthesis: 18, 0
- Nicotinate and nicotinamide metabolism: 17, 0
- One carbon pool by folate: 17, 0
- Glycolysis / Gluconeogenesis: 16, 0
- Folate biosynthesis: 16, 0
- Terpenoid backbone biosynthesis: 16, 0
- Lysine biosynthesis: 15, 0
- Vitamin B6 metabolism: 14, 0
- Histidine metabolism: 14, 0
- Steroid hormone biosynthesis: 14, 0
- Pantothenate and CoA biosynthesis: 13, 0
- Pyruvate metabolism: 13, 0
- Glycerophospholipid metabolism: 13, 0
- Valine, leucine and isoleucine biosynthesis: 13, 0
- Lipopolysaccharide biosynthesis: 13, 0
- Fructose and mannose metabolism: 12, 0
- Glycerolipid metabolism: 12, 0
- Riboflavin metabolism: 11, 0
- Propanoate metabolism: 11, 0
- Drug metabolism - other enzymes: 11, 0
- Fatty Acid Degradation: 10, 0
- Citrate cycle (TCA cycle): 10, 0
- Glyoxylate and dicarboxylate metabolism: 9, 0
- Thiamine metabolism: 9, 0
- Ubiquinone and other terpenoid-quinone biosynthesis: 9, 0
- Valine, leucine and isoleucine degradation: 9, 0
- Peptidoglycan biosynthesis: 9, 0
- Streptomycin biosynthesis: 8, 0
- Butanoate metabolism: 8, 0
- Primary bile acid biosynthesis: 8, 0
- Glutathione metabolism: 6, 0
- Nitrogen metabolism: 6, 0
- Inositol phosphate metabolism: 6, 0
- Sulfur metabolism: 5, 0
- Methane metabolism: 5, 0
- Tryptophan metabolism: 5, 0
- Phenylalanine metabolism: 5, 0
- Biotin metabolism: 5, 0
- Sphingolipid metabolism: 5, 0
- Cyanoamino acid metabolism: 5, 0
- Ascorbate and aldarate metabolism: 5, 0
- Chloroalkane and chloroalkene degradation: 5, 0
- Taurine and hypotaurine metabolism: 4, 0
- D-Glutamine and D-glutamate metabolism: 4, 0
- beta-Alanine metabolism: 4, 0
- D-Alanine metabolism: 3, 0
- Tyrosine metabolism: 3, 0
- Benzoate degradation: 3, 0
- Selenocompound metabolism: 3, 0
- Nitrotoluene degradation: 3, 0
- Retinol metabolism: 3, 0
- Carbon fixation in photosynthetic organisms: 2, 0
- L-idonate degradation: 2, 0
- Penicillin and cephalosporin biosynthesis: 2, 0
- Lysine degradation: 2, 0
- Phenylpropanoid biosynthesis: 2, 0
- Aminobenzoate degradation: 2, 0
- Styrene degradation: 2, 0
- Butirosin and neomycin biosynthesis: 2, 0
- Polyketide sugar unit biosynthesis: 2, 0
- Naphthalene degradation: 2, 0
- tetrahydropteridine recycling: 2, 0
- Lipoic acid metabolism: 2, 0
- superpathway of fatty acid biosynthesis II (plant): 2, 0
- (aminomethyl)phosphonate degradation: 1, 0
- Tropane, piperidine and pyridine alkaloid biosynthesis: 1, 0
- pyruvate fermentation to acetate and lactate I: 1, 0
- superoxide radicals degradation: 1, 0
- glucose and glucose-1-phosphate degradation: 1, 0
- superpathway of chorismate metabolism: 1, 0
- S-methyl-5-thio-alpha-D-ribose 1-phosphate degradation II: 1, 0
- pentose phosphate pathway (oxidative branch) I: 1, 0
- sorbitol biosynthesis II: 1, 0
- beta-alanine biosynthesis II: 1, 0
- glycerol degradation V: 1, 0
- choline-O-sulfate degradation: 1, 0
- Fatty acid elongation: 1, 0
- Synthesis and degradation of ketone bodies: 1, 0
- superpathway of (Kdo)2-lipid A biosynthesis: 1, 0
- succinoglycan biosynthesis: 1, 0
- D-arabinose degradation II: 1, 0
- sedoheptulose bisphosphate bypass: 1, 0
- homospermidine biosynthesis: 1, 0
- L-lysine biosynthesis I: 1, 0
- phenylmercury acetate degradation: 1, 0
- methylglyoxal degradation VI: 1, 0
- superpathway of seleno-compound metabolism: 1, 0
- Phosphonate and phosphinate metabolism: 1, 0
- D-Arginine and D-ornithine metabolism: 1, 0
- lactose degradation II: 1, 0
- acetyl-CoA fermentation to butanoate II: 1, 0
- Limonene and pinene degradation: 1, 0
- Biosynthesis of ansamycins: 1, 0
- Biosynthesis of vancomycin group antibiotics: 1, 0
- Caprolactam degradation: 1, 0
- Metabolism of xenobiotics by cytochrome P450: 1, 0
- colanic acid building blocks biosynthesis: 1, 0
- kojibiose degradation: 1, 0
- oxalate degradation II: 1, 0
- long-chain fatty acid activation: 1, 0
- N-Glycan biosynthesis: 1, 0
- S-adenosyl-L-methionine cycle I: 1, 0
- Ether lipid metabolism: 1, 0
- Salmonella enterica serotype O:4 O antigen biosynthesis (group B1): 1, 0
- Glycosphingolipid biosynthesis - ganglio series: 1, 0
- UREA CYCLE: 1, 0
- vancomycin resistance I: 1, 0
- Biosynthesis of unsaturated fatty acids: 1, 0
- enterobacterial common antigen biosynthesis: 1, 0
- superpathway of cytosolic glycolysis (plants), pyruvate dehydrogenase and TCA cycle: 1, 0
- palmitate biosynthesis I (animals and fungi): 1, 0
- superpathway of branched chain amino acid biosynthesis: 1, 0
- spermine and spermidine degradation I: 1, 0
- superpathway of phospholipid biosynthesis I (bacteria): 1, 0
- Geraniol degradation: 1, 0
- 1,5-anhydrofructose degradation: 1, 0
- sulfide oxidation III (persulfide dioxygenase): 1, 0
- ATP biosynthesis: 1, 0
- L-leucine degradation I: 1, 0

Biomass reaction Biomass_Bacteria: 54.613 H2O + 59.98 ATP + 0.001787 NAD + 4.5e-05 NADH + 0.000335 NADPH + 0.000112 NADP + 0.000168 CoA + 0.01128 NH3 + 0.000223 FAD + 0.000223 Pyridoxal phosphate + 0.000223 S-Adenosyl-L-methionine + 0.000279 Acetyl-CoA + 0.2557 L-Glutamate + 0.000223 Heme + 0.003008 Mn2+ + 0.5953 Glycine + 0.003008 Zn2+ + 0.4991 L-Alanine + 0.2091 GTP + 0.3334 L-Lysine + 0.2342 L-Aspartate + 0.000223 GSH + 0.00376 Sulfate + 0.2874 L-Arginine + 0.1298 CTP + 0.2557 L-Glutamine + 0.2097 L-Serine + 0.000223 TPP + 0.003008 Cu2+ + 0.1493 L-Methionine + 0.1401 UTP + 0.004512 Ca2+ + 0.05523 L-Tryptophan + 0.18 L-Phenylalanine + 0.134 L-Tyrosine + 3.1e-05 Malonyl-CoA + 9.8e-05 Succinyl-CoA + 0.08899 L-Cysteine + 0.000223 Tetrahydrofolate + 0.004512 Cl- + 0.4378 L-Leucine + 0.02481 dATP + 0.03327 Putrescine + 0.0921 L-Histidine + 0.000223 5-10-Methylenetetrahydrofolate + 0.2148 L-Proline + 0.2342 L-Asparagine + 0.003008 Co2+ + 0.4119 L-Valine + 0.2465 L-Threonine + 0.000223 10-Formyltetrahydrofolate + 0.000223 Chorismate + 0.000223 Riboflavin + 0.02561 dGTP + 0.007519 Mg + 0.006744 Spermidine + 0.2823 L-Isoleucine + 0.000223 5-Methyltetrahydrofolate + 0.02561 dCTP + 0.02481 TTP + 0.000223 Siroheme + 5.5e-05 Bactoprenyl diphosphate + 0.006767 Fe2+ + 0.006767 fe3 + 0.001345 two linked disacharide tripeptide murein units (uncrosslinked, middle of chain) + 0.000605 two disacharide linked murein units, tripeptide crosslinked tetrapeptide (A2pm->D-ala) (middle of chain) + 0.005381 two linked disacharide tetrapeptide murein units (uncrosslinked, middle of chain) + 0.005448 two disacharide linked murein units, tetrapeptide corsslinked tetrapeptide (A2pm->D-ala) (middle of chain) + 0.000673 three disacharide linked murein units (tetrapeptide crosslinked tetrapeptide (A2pm->D-ala) & tetrapeptide corsslinked tetrapeptide (A2pm->D-ala)) (middle of chain) => 59.81 ADP + 58.8062 Phosphate + 0.7498 PPi + 59.81 H+ + Biomass